Solute transport > carrier-mediated transport > VIT family > metal cation transporter (VIT)
Setaria italica, MapMan bin assignment (PLAZA 5.0)

Identifier: 24.2.12.1
Parent bin: Solute transport > carrier-mediated transport > VIT family

Genes assigned to this bin (2):
- Seita.2G197500
- Seita.7G126700
